Organism: Oryza brachyantha
Source: MapMan bin assignment (PLAZA 5.0)

Genes assigned to this bin (1):
- LOC102705432 (general transcription factor IIH subunit 2)

MapMan bin: RNA biosynthesis > RNA polymerase II-dependent transcription > transcription initiation > TFIIh basal transcription factor complex > core module > component SSL1
Identifier: 15.3.3.5.1.2
Parent bin: RNA biosynthesis > RNA polymerase II-dependent transcription > transcription initiation > TFIIh basal transcription factor complex > core module
